One CAZy family.
Activities in Family: Inulin fructotransferase (DFA-I-forming) (EC 4.2.2.17); Inulin fructotransferase (DFA-III-forming) (EC 4.2.2.18);
Mechanism: Inverting a
3D Structure Status: parallel β-helix

Activities (name, then the residues and bonds around the reacting bond, then the reactant):
EC 3.2.1.-: dianhydride (1,2':2,3') fructofuranose b-2,3-fructosidase [bDFruf 2,3 bDFruf] H2O
Characterized enzymes:
inulin fructotransferase (DFA III-producing), EC 4.2.2.18 - Arthrobacter globiformis C11-1; GenBank BAB20662.1; UniProt Q9F235
inulin fructotransferase, EC 4.2.2.17 - Arthrobacter globiformis S14-3; GenBank BAA07533.1
inulin fructotransferase / inulinase II (Ift), EC 4.2.2.18 - Arthrobacter sp. H65-7; GenBank BAA18967.1; UniProt O08305
di-fructofuranose 1,2':2,3' dianhydride hydrolase (DFA IIIase), EC 3.2.1.- - Arthrobacter sp. H65-7; GenBank BAD06469.1; UniProt Q76KU1
inulin fructotransferase (DFA III-producing) (Ift), EC 4.2.2.18 - Bacillus sp. snu-7; GenBank AAZ66341.1; UniProt Q3SAG3; PDB 2INU, 2INV
inulin fructotransferase (Ift), EC 4.2.2.18 - Arthrobacter sp. A-6; GenBank AAG09641.1; UniProt Q9FA01
inulin fructotransferase (DFA III-producing) (IFT3), EC 4.2.2.18 - Arthrobacter sp. L68-1; GenBank BAO57215.1
inulin fructotransferase (DFAIII-producing) (Nsp-ift), EC 4.2.2.18 - Nonomuraea sp. ID06-A0189 = AHU1850; GenBank BAN62836.1
inulase II / inulin fructotransferase (DFA-III-producing) (Ift), EC 4.2.2.18 - Arthrobacter sp. Buo141; GenBank CAD19367.1
inulin fructotransferase (DFA I-forming) (CcIFTase), EC 4.2.2.17 - Enterocloster clostridioformis AGR2157; GenBank WP_027644076.1
inulin fructotransferase (DFA-I-forming) (MfIFTase-I; J0P97_13025), EC 4.2.2.17 - Microbacterium flavum DSM 18909; GenBank MBT8798985.1
di-fructofuranose 1,2':2,3' dianhydride hydrolase (DFA IIIase; AaDFA IIIase), EC 3.2.1.- - Paenarthrobacter aurescens SK 8.001; GenBank ALH43276.1; UniProt A0A0N9RL01
DFA-III-forming inulin fructotransferase (IfT), EC 4.2.2.18 - Paenarthrobacter aurescens SK 8.001; GenBank ADJ19283.1; UniProt F8QV43; PDB 9J4I, 9J4J, 9J4K, 9J4L
α-D-fructofuranose-β-D-fructofuranose 2′,1:2,3′-dianhydride hydrolase (AcDFA-IIIase; Achl_2895), EC 3.2.1.- - Pseudarthrobacter chlorophenolicus A6; GenBank ACL40859.1; UniProt B8HDZ1; PDB 5ZKS, 5ZKU, 5ZKW, 5ZKY, 5ZL4, 5ZL5, 5ZLA
DFA I-Forming Inulin Fructotransferase (SdIFTase; BN159_0187), EC 4.2.2.17 - Streptomyces davaonensis JCM 4913; GenBank CCK24566.1; UniProt K4QSF6
inulin fructotransferase (DFA I-forming) (IFTase; SpIFTase; CGZ69_03210), EC 4.2.2.17 - Streptomyces peucetius subsp. caesius ATCC 27952; GenBank ATW47121.1; PDB 8HSN, 8HUI

The entry described above is Glycoside Hydrolase family GH91.